Pathway: Thiamine metabolism - Helicobacter winghamensis
KEGG pathway hwi00730
Organism: Helicobacter winghamensis (Prokaryotes > Bacteria > Campylobacterota > Helicobacter)
Genes are placed on KEGG's reference pathway by orthology. The organism may not use every step.
Class: Metabolism > Metabolism of cofactors and vitamins

Thiamine biosynthesis, archaea, AIR (+ NAD+) => TMP/TPP (module M00896, partly present)
(1) Glycine + NAD+ => ADP-5-ethyl-4-methylthiazole-2-carboxylate. Reaction R12026. No gene is listed for this step.
(2) ADP-5-ethyl-4-methylthiazole-2-carboxylate => 2-(2-Carboxy-4-methylthiazol-5-yl)ethyl phosphate. Reaction R10711. No gene is listed for this step.
(3) New starting compound: Aminoimidazole ribotide => 4-Amino-2-methyl-5-(phosphooxymethyl)pyrimidine. Aminoimidazole ribotide + S-Adenosyl-L-methionine <=> 4-Amino-2-methyl-5-(phosphooxymethyl)pyrimidine + 5'-Deoxyadenosine + L-Methionine + Formate + CO (R03472, EC 4.1.99.17). Catalysed by phosphomethylpyrimidine synthase: thiC (A0Z60_02710).
(4) 4-Amino-2-methyl-5-(phosphooxymethyl)pyrimidine => 4-Amino-5-hydroxymethyl-2-methylpyrimidine diphosphate. Reaction R04509. No gene is listed for this step.
(5) 4-Amino-5-hydroxymethyl-2-methylpyrimidine diphosphate + 2-(2-Carboxy-4-methylthiazol-5-yl)ethyl phosphate => Thiamin monophosphate. 4-Amino-5-hydroxymethyl-2-methylpyrimidine diphosphate + 2-(2-Carboxy-4-methylthiazol-5-yl)ethyl phosphate <=> Thiamin monophosphate + Diphosphate + CO2 (R10712, EC 2.5.1.3). Catalysed by thiamine-phosphate pyrophosphorylase: A0Z60_04585, A0Z60_08345.
(6) Thiamin monophosphate => Thiamin diphosphate. ATP + Thiamin monophosphate <=> ADP + Thiamin diphosphate (R00617, EC 2.7.4.16). Catalysed by thiamine-monophosphate kinase: A0Z60_04010.

Further reactions
  1-Deoxy-D-xylulose 5-phosphate + Iminoglycine + Thiocarboxy-[sulfur-carrier protein] => 2-[(2R,5Z)-2-Carboxy-4-methylthiazol-5(2H)-ylidene]ethyl phosphate. 1-Deoxy-D-xylulose 5-phosphate + Iminoglycine + Thiocarboxy-[sulfur-carrier protein] <=> 2-[(2R,5Z)-2-Carboxy-4-methylthiazol-5(2H)-ylidene]ethyl phosphate + Sulfur-carrier protein + 2 H2O (R10247, EC 2.8.1.10). Catalysed by thiazole synthase: A0Z60_05270.
  4-Amino-5-hydroxymethyl-2-methylpyrimidine diphosphate + 4-Methyl-5-(2-phosphooxyethyl)thiazole => Thiamin monophosphate. 4-Amino-5-hydroxymethyl-2-methylpyrimidine diphosphate + 4-Methyl-5-(2-phosphooxyethyl)thiazole <=> Diphosphate + Thiamin monophosphate (R03223, EC 2.5.1.3). Catalysed by thiamine-phosphate pyrophosphorylase: A0Z60_04585, A0Z60_08345.
  Thiamin diphosphate => Thiamin triphosphate. Thiamin diphosphate + ADP <=> Thiamin triphosphate + AMP (R11319, EC 2.7.4.3). Catalysed by adenylate kinase: A0Z60_06300.
  D-Glyceraldehyde 3-phosphate + Pyruvate => 1-Deoxy-D-xylulose 5-phosphate. Pyruvate + D-Glyceraldehyde 3-phosphate <=> 1-Deoxy-D-xylulose 5-phosphate + CO2 (R05636, EC 2.2.1.7). Catalysed by 1-deoxy-D-xylulose-5-phosphate synthase: A0Z60_01835.
  [Enzyme]-cysteine + L-Cysteine => [Enzyme]-S-sulfanylcysteine. [Enzyme]-cysteine + L-Cysteine <=> [Enzyme]-S-sulfanylcysteine + L-Alanine (R07460, EC 2.8.1.7). Catalysed by cysteine desulfurase: nifS (A0Z60_03765).
